Glycine biosynthesis in Chryseobacterium phosphatilyticum

Class: Amino-acid biosynthesis. Proteins placed by automatic annotation (unreviewed entries).

Sub-pathway: glycine from L-serine
Step 1 of 1: glycine hydroxymethyltransferase (EC 2.1.2.1). Genes: glyA (C1631_010370, A0A316XHS8)
  (6R)-5,10-methylene-5,6,7,8-tetrahydrofolate + glycine + H2O = (6S)-5,6,7,8-tetrahydrofolate + L-serine [RHEA:15481]
